Pathway: Base excision repair - Selenomonas dianae
KEGG pathway sdia03410
Organism: Selenomonas dianae (Prokaryotes > Bacteria > other Bacillota > Selenomonas)
Genes are placed on KEGG's reference pathway by orthology. The organism may not use every step.
Class: Genetic Information Processing > Replication and repair

Genes:
nth (QU667_05130): endonuclease III [K10773; EC 3.2.2.-, 4.2.99.18]
QU667_03225: uracil-DNA glycosylase [K03648; EC 3.2.2.27]
QU667_01985: A/G-specific adenine glycosylase [K03575; EC 3.2.2.31]
QU667_04400: DNA-3-methyladenine glycosylase I [K01246; EC 3.2.2.20]
QU667_02280: exodeoxyribonuclease III [K01142; EC 3.1.11.2]
polA (QU667_09230): DNA polymerase I [K02335; EC 2.7.7.7]
recJ (QU667_06715): single-stranded-DNA-specific exonuclease RecJ [K07462; EC 3.1.-.-]
ligA (QU667_05940): NAD-dependent DNA ligase LigA [K01972; EC 6.5.1.2]
